Organism: Photobacterium aquimaris. Proteins placed by automatic annotation (unreviewed entries).

Sub-pathway: UMP from uridine
Step 1 of 1: uridine/cytidine kinase (EC 2.7.1.48). Genes: udk (PAQU9191_02061, A0A1B8I341)
  uridine + ATP = UMP + ADP + H(+) [RHEA:16825]
  cytidine + ATP = CMP + ADP + H(+) [RHEA:24674]

Sub-pathway: uracil from uridine (phosphorylase route)
Step 1 of 1: uridine phosphorylase (EC 2.4.2.3); pyrimidine-nucleoside phosphorylase (EC 2.4.2.2). Genes: udp (PAQU9191_02019, A0A1B8HZC6)
  uridine + phosphate = alpha-D-ribose 1-phosphate + uracil [RHEA:24388]

Sub-pathway: UMP from uracil
Step 1 of 1: uracil phosphoribosyltransferase (EC 2.4.2.9). Genes: upp (PAQU9191_02403, A0A1B8HZA5)
  UMP + diphosphate = 5-phospho-alpha-D-ribose 1-diphosphate + uracil [RHEA:13017]

Pathway: UMP biosynthesis via salvage pathway (pyrimidine metabolism) in Photobacterium aquimaris.
